AGORA2 Lactococcus raffinolactis 4877: Glycolysis/gluconeogenesis
Organism: Lactococcus raffinolactis 4877
30 reactions and 41 genes.
Reactions are grouped by the subsystem they have in other AGORA2 strains.

1. 6-phospho-beta-glucosidase, EC 3.2.1.86
   H2O + Salicin 6-phosphate → 2-(Hydroxymethyl)phenol + D-Glucose 6-phosphate  (cytoplasm)
   Genes: g.25584.CDS.1535 or g.25584.CDS.1070 or g.25584.CDS.1576 or g.25584.CDS.1638 or g.25584.CDS.1700 or g.25584.CDS.1431 or g.25584.CDS.1620 or g.25584.CDS.1388 or g.25584.CDS.2173 or g.25584.CDS.1494 or g.25584.CDS.1929

2. alpha-D-Glucose 6-phosphate ketol-isomerase, EC 5.3.1.9
   D-Glucose 6-phosphate ⇌ beta-D-glucose 6-phosphate  (cytoplasm)
   Genes: g.25584.CDS.1829

3. beta-D-Glucose 6-phosphate ketol-isomerase, EC 5.3.1.9
   beta-D-glucose 6-phosphate ⇌ D-Fructose 6-phosphate  (cytoplasm)
   Genes: g.25584.CDS.1829

4. Phosphofructokinase, EC 2.7.1.11
   ATP + D-Fructose 6-phosphate → ADP + D-Fructose 1,6-bisphosphate + H+  (cytoplasm)
   Genes: 1215915.3.215_22.peg

5. Fructose-Bisphosphate Aldolase, EC 4.1.2.13
   D-Fructose 1,6-bisphosphate ⇌ Dihydroxyacetone phosphate + Glyceraldehyde 3-phosphate  (cytoplasm)
   Genes: 1215915.3.340_5.peg or 1215915.3.433_5.peg

6. Triose-Phosphate Isomerase, EC 5.3.1.1
   Dihydroxyacetone phosphate ⇌ Glyceraldehyde 3-phosphate  (cytoplasm)
   Genes: 1215915.3.1642_45.peg

7. glyceraldehyde-3-phosphate dehydrogenase (NADP+) irreversible
   Glyceraldehyde 3-phosphate + H2O + NADP+ → 3-Phospho-D-glycerate + 2 H+ + NADPH  (cytoplasm)
   Genes: g.25584.CDS.388

8. Phosphoglycerate Kinase, EC 2.7.2.3
   3-Phospho-D-glycerate + ATP ⇌ 3-Phospho-D-glyceroyl phosphate + ADP  (cytoplasm)
   Genes: 1215915.3.308_30.peg

9. Glyceraldehyde-3-Phosphate Dehydrogenase, EC 1.2.1.12, 1.2.1.59
   Glyceraldehyde 3-phosphate + NAD+ + phosphate ⇌ 3-Phospho-D-glyceroyl phosphate + H+ + NADH  (cytoplasm)
   Genes: 1215915.3.2328_11.peg

10. D-Glyceraldehyde-3-phosphate:NADP+ oxidoreductase(phosphorylating), EC 1.2.1.13, 1.2.1.59
   Glyceraldehyde 3-phosphate + NADP+ + phosphate ⇌ 3-Phospho-D-glyceroyl phosphate + H+ + NADPH  (cytoplasm)
   Genes: 1215915.3.409_12.peg

11. Phosphoglycerate Mutase, EC 5.4.2.1, 5.4.2.11, 5.4.2.12
   D-Glycerate 2-phosphate ⇌ 3-Phospho-D-glycerate  (cytoplasm)
   Genes: 1215915.3.1264_33.peg

12. Glucose-6-Phosphate Isomerase, EC 5.3.1.9
   D-Glucose 6-phosphate ⇌ D-Fructose 6-phosphate  (cytoplasm)
   Genes: 1215915.3.1086_27.peg

13. phosphoglucomutase, EC 5.4.2.2
   beta D-Glucose 1-phosphate ⇌ beta-D-glucose 6-phosphate  (cytoplasm)
   Genes: g.25584.CDS.574 or g.25584.CDS.574

14. Phosphoglucomutase, EC 5.4.2.2, 5.4.2.5, 5.4.2.8
   D-Glucose 1-phosphate ⇌ D-Glucose 6-phosphate  (cytoplasm)
   Genes: g.25584.CDS.2313 or g.25584.CDS.2292 or g.25584.CDS.574

15. Salicin 6 phosphate glucohydrolase, EC 3.2.1.86
   H2O + Salicin 6-phosphate → 2-(Hydroxymethyl)phenol + beta-D-glucose 6-phosphate  (cytoplasm)
   Genes: g.25584.CDS.1576 or g.25584.CDS.1535 or g.25584.CDS.1070 or g.25584.CDS.1700 or g.25584.CDS.1638 or g.25584.CDS.1620 or g.25584.CDS.1431 or g.25584.CDS.1929 or g.25584.CDS.1494 or g.25584.CDS.1388 or g.25584.CDS.2173 or g.25584.CDS.1700 or g.25584.CDS.1638 or g.25584.CDS.1576 or g.25584.CDS.1535 or g.25584.CDS.1070 or g.25584.CDS.1929 or g.25584.CDS.1494 or g.25584.CDS.1388 or g.25584.CDS.2173 or g.25584.CDS.1431 or g.25584.CDS.1620

16. Arbutin 6-phosphate glucohydrolase, EC 3.2.1.86
   Arbutin 6-phosphate + H2O → D-Glucose 6-phosphate + Hydroquinone  (cytoplasm)
   Genes: g.25584.CDS.1700 or g.25584.CDS.1638 or g.25584.CDS.1070 or g.25584.CDS.1535 or g.25584.CDS.1576 or g.25584.CDS.1494 or g.25584.CDS.2173 or g.25584.CDS.1388 or g.25584.CDS.1929 or g.25584.CDS.1620 or g.25584.CDS.1431

17. Arbutin 6-phosphate glucohydrolase, EC 3.2.1.86
   Arbutin 6-phosphate + H2O → beta-D-glucose 6-phosphate + Hydroquinone  (cytoplasm)
   Genes: g.25584.CDS.1388 or g.25584.CDS.2173 or g.25584.CDS.1494 or g.25584.CDS.1929 or g.25584.CDS.1431 or g.25584.CDS.1620 or g.25584.CDS.1638 or g.25584.CDS.1700 or g.25584.CDS.1535 or g.25584.CDS.1070 or g.25584.CDS.1576 or g.25584.CDS.1576 or g.25584.CDS.1070 or g.25584.CDS.1535 or g.25584.CDS.1700 or g.25584.CDS.1638 or g.25584.CDS.1620 or g.25584.CDS.1431 or g.25584.CDS.1929 or g.25584.CDS.1494 or g.25584.CDS.2173 or g.25584.CDS.1388

18. alcohol dehydrogenase (ethanol), EC 1.1.1.1, 1.1.1.71
   Ethanol + NAD+ ⇌ Acetaldehyde + H+ + NADH  (cytoplasm)
   Genes: g.25584.CDS.643 or g.25584.CDS.643

19. 6-phospho-beta-glucosidase, EC 3.2.1.86
   6-Phospho-beta-D-glucosyl-(1,4)-D-glucose + H2O → D-Glucose 6-phosphate + D-glucose  (cytoplasm)
   Genes: g.25584.CDS.1576 or g.25584.CDS.1535 or g.25584.CDS.1070 or g.25584.CDS.1700 or g.25584.CDS.1638 or g.25584.CDS.1620 or g.25584.CDS.1431 or g.25584.CDS.1929 or g.25584.CDS.1494 or g.25584.CDS.2173 or g.25584.CDS.1388 or g.25584.CDS.1929 or g.25584.CDS.1494 or g.25584.CDS.2173 or g.25584.CDS.1388 or g.25584.CDS.1620 or g.25584.CDS.1431 or g.25584.CDS.1700 or g.25584.CDS.1638 or g.25584.CDS.1576 or g.25584.CDS.1070 or g.25584.CDS.1535

20. aldose 1-epimerase (glucose), reversible, EC 5.1.3.3
   beta D-glucose ⇌ D-glucose  (cytoplasm)
   Genes: g.25584.CDS.506

21. Hexokinase (D-Glucose:ATP), EC 2.7.1.1, 2.7.1.2
   ATP + D-glucose → ADP + D-Glucose 6-phosphate + H+  (cytoplasm)
   Genes: 1215915.3.peg.878

22. Enolase, EC 4.2.1.11
   D-Glycerate 2-phosphate ⇌ H2O + Phosphoenolpyruvate  (cytoplasm)
   Genes: 1215915.3.2090_3.peg

23. Pyruvate Kinase, EC 2.7.1.40
   ADP + H+ + Phosphoenolpyruvate → ATP + Pyruvate  (cytoplasm)
   Genes: 1215915.3.216_36.peg

24. L-Lactate Dehydrogenase, EC 1.1.1.27
   L-lactate + NAD+ ⇌ H+ + NADH + Pyruvate  (cytoplasm)
   Genes: g.25584.CDS.1158 or g.25584.CDS.2106 or g.25584.CDS.1158 or g.25584.CDS.2106

25. fructose-1-phosphate kinase, EC 2.7.1.56
   ATP + D-Fructose 1-phosphate → ADP + D-Fructose 1,6-bisphosphate + H+  (cytoplasm)
   Genes: (g.25584.CDS.1246 or g.25584.CDS.375) and unknown gene

26. glucose-1-phosphate adenylyltransferase, EC 2.7.7.27
   ATP + D-Glucose 1-phosphate + H+ → ADP alpha-D-glucoside(2-) + Diphosphate  (cytoplasm)
   Genes: g.25584.CDS.1443 and g.25584.CDS.1396

27. ATPD-glucose 6-phosphotransferase, EC 2.7.1.1
   ATP + beta D-glucose → ADP + beta-D-glucose 6-phosphate + H+  (cytoplasm)
   Genes: g.25584.CDS.809

28. pyruvate dehydrogenase (dihydrolipoamide) reversible, EC 2.3.1.12
   S-Acetyldihydrolipoamide + CoA ⇌ Acetyl-CoA + dihydrolipoamide  (cytoplasm)
   Genes: g.25584.CDS.370 or g.25584.CDS.863

29. pyruvate dehydrogenase (dihydrolipoamide dehydrogenase), EC 1.8.1.4
   dihydrolipoamide + NAD+ → H+ + lipoamide + NADH  (cytoplasm)
   Genes: g.25584.CDS.252

30. Phosphofructokinase, EC 2.7.1.11
   ATP + D-Tagatose 6-phosphate → ADP + H+ + D-Tagatose 1,6-biphosphate  (cytoplasm)
   Genes: (unknown gene and (g.25584.CDS.1246 or g.25584.CDS.375)) or g.25584.CDS.595